Coenzyme A biosynthesis in Enterococcus italicus DSM 15952

Class: Cofactor biosynthesis. Proteins placed by automatic annotation (unreviewed entries).

Sub-pathway: CoA from (R)-pantothenate
Step 1 of 5: pantothenate kinase (EC 2.7.1.33). Genes: coaA (HMPREF9088_0633, E6LE43)
  (R)-pantothenate + ATP = (R)-4'-phosphopantothenate + ADP + H(+) [RHEA:16373]
Step 4 of 5: pantetheine-phosphate adenylyltransferase (EC 2.7.7.3). Genes: coaD (HMPREF9088_1197, E6LFQ7)
  (R)-4'-phosphopantetheine + ATP + H(+) = 3'-dephospho-CoA + diphosphate [RHEA:19801]
Step 5 of 5: dephospho-CoA kinase (EC 2.7.1.24). Genes: coaE (HMPREF9088_1209, E6LFR9)
  3'-dephospho-CoA + ATP = ADP + CoA + H(+) [RHEA:18245]
